# Escherichia coli WP8-S18-CRE-02

Carbohydrate-active enzymes of this genome, by CAZy family (locus or protein name [GenBank protein]).
Taxonomy ID: 562
Lineage: cellular organisms; Bacteria; Pseudomonadati; Pseudomonadota; Gammaproteobacteria; Enterobacterales; Enterobacteriaceae; Escherichia
Glycoside Hydrolases (GH) in 11 proteins; GlycosylTransferases (GT) in 4 proteins

GH2 (3): WP8S18C02_20950 (UidA) [BBT57490.1]; WP8S18C02_33990 (LacZ) [BBT58794.1]; WP8S18C02_06270 (EbgA) [BBT56022.1]
GH24 (1): WP8S18C02_29780 (RrrD) [BBT58373.1]
GH31 (2): WP8S18C02_42840 (YihQ) [BBT59679.1]; WP8S18C02_00560 (YicI) [BBT55451.1]
GH38 (1): WP8S18C02_30470 (MngB) [BBT58442.1]
GH63 (1): WP8S18C02_06230 (YgjK) [BBT56018.1]
GH186 (2): WP8S18C02_26920 (MdoG) [BBT58087.1]; WP8S18C02_23550 (MdoD) [BBT57750.1]
GHnc (1): WP8S18C02_26450 (YceG) [BBT58040.1]
GT119 (2): WP8S18C02_31340 (MrdB) [BBT58529.1]; WP8S18C02_37180 (FtsW) [BBT59113.1]
GT120 (1): WP8S18C02_43580 (WzyE) [BBT59753.1]
GT121 (1): WP8S18C02_00890 (WaaL) [BBT55484.1]